Protoporphyrin-IX biosynthesis in Athelia psychrophila

Class: Porphyrin-containing compound metabolism. Proteins placed by automatic annotation (unreviewed entries).

Sub-pathway: 5-aminolevulinate from glycine
Step 1 of 1: 5-aminolevulinate synthase (EC 2.3.1.37). Genes: FIBSPDRAFT_784426 (A0A166N2Z1)
  succinyl-CoA + glycine + H(+) = 5-aminolevulinate + CO2 + CoA [RHEA:12921]

Sub-pathway: coproporphyrinogen-III from 5-aminolevulinate
Step 1 of 4: porphobilinogen synthase (EC 4.2.1.24). Genes: FIBSPDRAFT_771591 (A0A166WWT0)
  2 5-aminolevulinate = porphobilinogen + 2 H2O + H(+) [RHEA:24064]
Step 4 of 4: uroporphyrinogen decarboxylase (EC 4.1.1.37). Genes: FIBSPDRAFT_750853 (A0A166DWP3)
  uroporphyrinogen III + 4 H(+) = coproporphyrinogen III + 4 CO2 [RHEA:19865]

Sub-pathway: protoporphyrin-IX from protoporphyrinogen-IX
Step 1 of 1: protoporphyrinogen oxidase (EC 1.3.3.4). Genes: FIBSPDRAFT_831092 (A0A166FK47), FIBSPDRAFT_829718 (A0A166GVF7)
  protoporphyrinogen IX + 3 O2 = protoporphyrin IX + 3 H2O2 [RHEA:25576]

Not placed at a step:
Other members. Genes: FIBSPDRAFT_938773 (A0A165XTY5), FIBSPDRAFT_873919 (A0A165Y193), FIBSPDRAFT_1039958 (A0A166R7T9), FIBSPDRAFT_878681 (A0A167UT99)
